evm_27.TU.AmTr_v1.0_scaffold00091.4 targets
Amborella trichopoda, PlantRegMap

Method: promoter scan with the factor's binding motif, no further support

Genes with the motif in their promoter (433):
evm_27.TU.AmTr_v1.0_scaffold00001.127, evm_27.TU.AmTr_v1.0_scaffold00001.138, evm_27.TU.AmTr_v1.0_scaffold00001.180, evm_27.TU.AmTr_v1.0_scaffold00001.213, evm_27.TU.AmTr_v1.0_scaffold00001.361, evm_27.TU.AmTr_v1.0_scaffold00001.37, evm_27.TU.AmTr_v1.0_scaffold00001.420, evm_27.TU.AmTr_v1.0_scaffold00001.446, evm_27.TU.AmTr_v1.0_scaffold00001.453, evm_27.TU.AmTr_v1.0_scaffold00001.504, evm_27.TU.AmTr_v1.0_scaffold00001.517, evm_27.TU.AmTr_v1.0_scaffold00001.582, evm_27.TU.AmTr_v1.0_scaffold00001.59, evm_27.TU.AmTr_v1.0_scaffold00001.597, evm_27.TU.AmTr_v1.0_scaffold00002.370, evm_27.TU.AmTr_v1.0_scaffold00002.390, evm_27.TU.AmTr_v1.0_scaffold00002.496, evm_27.TU.AmTr_v1.0_scaffold00002.520, evm_27.TU.AmTr_v1.0_scaffold00002.598, evm_27.TU.AmTr_v1.0_scaffold00002.613, evm_27.TU.AmTr_v1.0_scaffold00002.652, evm_27.TU.AmTr_v1.0_scaffold00002.663, evm_27.TU.AmTr_v1.0_scaffold00003.101, evm_27.TU.AmTr_v1.0_scaffold00003.137, evm_27.TU.AmTr_v1.0_scaffold00003.201,
evm_27.TU.AmTr_v1.0_scaffold00003.265, evm_27.TU.AmTr_v1.0_scaffold00003.281, evm_27.TU.AmTr_v1.0_scaffold00003.285, evm_27.TU.AmTr_v1.0_scaffold00003.295, evm_27.TU.AmTr_v1.0_scaffold00003.3, evm_27.TU.AmTr_v1.0_scaffold00003.312, evm_27.TU.AmTr_v1.0_scaffold00003.363, evm_27.TU.AmTr_v1.0_scaffold00003.388, evm_27.TU.AmTr_v1.0_scaffold00003.422, evm_27.TU.AmTr_v1.0_scaffold00004.188, evm_27.TU.AmTr_v1.0_scaffold00004.19, evm_27.TU.AmTr_v1.0_scaffold00005.12, evm_27.TU.AmTr_v1.0_scaffold00005.41, evm_27.TU.AmTr_v1.0_scaffold00005.69, evm_27.TU.AmTr_v1.0_scaffold00005.72, evm_27.TU.AmTr_v1.0_scaffold00005.98, evm_27.TU.AmTr_v1.0_scaffold00006.1, evm_27.TU.AmTr_v1.0_scaffold00006.109, evm_27.TU.AmTr_v1.0_scaffold00006.207, evm_27.TU.AmTr_v1.0_scaffold00006.264, evm_27.TU.AmTr_v1.0_scaffold00006.287, evm_27.TU.AmTr_v1.0_scaffold00006.35, evm_27.TU.AmTr_v1.0_scaffold00007.144, evm_27.TU.AmTr_v1.0_scaffold00007.200, evm_27.TU.AmTr_v1.0_scaffold00007.290,
evm_27.TU.AmTr_v1.0_scaffold00007.301, evm_27.TU.AmTr_v1.0_scaffold00007.335, evm_27.TU.AmTr_v1.0_scaffold00007.401, evm_27.TU.AmTr_v1.0_scaffold00008.150, evm_27.TU.AmTr_v1.0_scaffold00008.184, evm_27.TU.AmTr_v1.0_scaffold00008.239, evm_27.TU.AmTr_v1.0_scaffold00008.45, evm_27.TU.AmTr_v1.0_scaffold00009.12, evm_27.TU.AmTr_v1.0_scaffold00009.144, evm_27.TU.AmTr_v1.0_scaffold00009.180, evm_27.TU.AmTr_v1.0_scaffold00009.81, evm_27.TU.AmTr_v1.0_scaffold00010.117, evm_27.TU.AmTr_v1.0_scaffold00010.176, evm_27.TU.AmTr_v1.0_scaffold00010.181, evm_27.TU.AmTr_v1.0_scaffold00010.218, evm_27.TU.AmTr_v1.0_scaffold00010.283, evm_27.TU.AmTr_v1.0_scaffold00010.336, evm_27.TU.AmTr_v1.0_scaffold00010.348, evm_27.TU.AmTr_v1.0_scaffold00010.449, evm_27.TU.AmTr_v1.0_scaffold00010.47, evm_27.TU.AmTr_v1.0_scaffold00010.513, evm_27.TU.AmTr_v1.0_scaffold00010.538, evm_27.TU.AmTr_v1.0_scaffold00010.546, evm_27.TU.AmTr_v1.0_scaffold00010.87, evm_27.TU.AmTr_v1.0_scaffold00011.15,
evm_27.TU.AmTr_v1.0_scaffold00011.4, evm_27.TU.AmTr_v1.0_scaffold00011.95, evm_27.TU.AmTr_v1.0_scaffold00012.151, evm_27.TU.AmTr_v1.0_scaffold00012.248, evm_27.TU.AmTr_v1.0_scaffold00012.268, evm_27.TU.AmTr_v1.0_scaffold00012.303, evm_27.TU.AmTr_v1.0_scaffold00012.360, evm_27.TU.AmTr_v1.0_scaffold00012.368, evm_27.TU.AmTr_v1.0_scaffold00013.111, evm_27.TU.AmTr_v1.0_scaffold00013.174, evm_27.TU.AmTr_v1.0_scaffold00013.191, evm_27.TU.AmTr_v1.0_scaffold00013.247, evm_27.TU.AmTr_v1.0_scaffold00013.262, evm_27.TU.AmTr_v1.0_scaffold00014.115, evm_27.TU.AmTr_v1.0_scaffold00014.147, evm_27.TU.AmTr_v1.0_scaffold00014.37, evm_27.TU.AmTr_v1.0_scaffold00014.39, evm_27.TU.AmTr_v1.0_scaffold00014.71, evm_27.TU.AmTr_v1.0_scaffold00015.60, evm_27.TU.AmTr_v1.0_scaffold00016.145, evm_27.TU.AmTr_v1.0_scaffold00016.227, evm_27.TU.AmTr_v1.0_scaffold00016.366, evm_27.TU.AmTr_v1.0_scaffold00016.379, evm_27.TU.AmTr_v1.0_scaffold00016.41, evm_27.TU.AmTr_v1.0_scaffold00017.103,
evm_27.TU.AmTr_v1.0_scaffold00017.168, evm_27.TU.AmTr_v1.0_scaffold00017.171, evm_27.TU.AmTr_v1.0_scaffold00017.174, evm_27.TU.AmTr_v1.0_scaffold00018.152, evm_27.TU.AmTr_v1.0_scaffold00018.154, evm_27.TU.AmTr_v1.0_scaffold00018.46, evm_27.TU.AmTr_v1.0_scaffold00019.103, evm_27.TU.AmTr_v1.0_scaffold00019.2, evm_27.TU.AmTr_v1.0_scaffold00019.213, evm_27.TU.AmTr_v1.0_scaffold00019.225, evm_27.TU.AmTr_v1.0_scaffold00019.281, evm_27.TU.AmTr_v1.0_scaffold00019.372, evm_27.TU.AmTr_v1.0_scaffold00019.445, evm_27.TU.AmTr_v1.0_scaffold00020.113, evm_27.TU.AmTr_v1.0_scaffold00020.124, evm_27.TU.AmTr_v1.0_scaffold00020.99, evm_27.TU.AmTr_v1.0_scaffold00021.103, evm_27.TU.AmTr_v1.0_scaffold00021.143, evm_27.TU.AmTr_v1.0_scaffold00021.149, evm_27.TU.AmTr_v1.0_scaffold00021.26, evm_27.TU.AmTr_v1.0_scaffold00022.109, evm_27.TU.AmTr_v1.0_scaffold00022.15, evm_27.TU.AmTr_v1.0_scaffold00022.163, evm_27.TU.AmTr_v1.0_scaffold00022.165, evm_27.TU.AmTr_v1.0_scaffold00022.172,
evm_27.TU.AmTr_v1.0_scaffold00022.24, evm_27.TU.AmTr_v1.0_scaffold00022.241, evm_27.TU.AmTr_v1.0_scaffold00022.363, evm_27.TU.AmTr_v1.0_scaffold00022.47, evm_27.TU.AmTr_v1.0_scaffold00023.208, evm_27.TU.AmTr_v1.0_scaffold00023.3, evm_27.TU.AmTr_v1.0_scaffold00025.117, evm_27.TU.AmTr_v1.0_scaffold00025.256, evm_27.TU.AmTr_v1.0_scaffold00025.258, evm_27.TU.AmTr_v1.0_scaffold00025.321, evm_27.TU.AmTr_v1.0_scaffold00025.36, evm_27.TU.AmTr_v1.0_scaffold00025.363, evm_27.TU.AmTr_v1.0_scaffold00025.380, evm_27.TU.AmTr_v1.0_scaffold00025.64, evm_27.TU.AmTr_v1.0_scaffold00026.109, evm_27.TU.AmTr_v1.0_scaffold00026.135, evm_27.TU.AmTr_v1.0_scaffold00027.160, evm_27.TU.AmTr_v1.0_scaffold00027.61, evm_27.TU.AmTr_v1.0_scaffold00028.132, evm_27.TU.AmTr_v1.0_scaffold00028.139, evm_27.TU.AmTr_v1.0_scaffold00028.142, evm_27.TU.AmTr_v1.0_scaffold00028.34, evm_27.TU.AmTr_v1.0_scaffold00028.69, evm_27.TU.AmTr_v1.0_scaffold00029.15, evm_27.TU.AmTr_v1.0_scaffold00029.169,
evm_27.TU.AmTr_v1.0_scaffold00029.264, evm_27.TU.AmTr_v1.0_scaffold00029.384, evm_27.TU.AmTr_v1.0_scaffold00029.441, evm_27.TU.AmTr_v1.0_scaffold00029.449, evm_27.TU.AmTr_v1.0_scaffold00029.54, evm_27.TU.AmTr_v1.0_scaffold00029.80, evm_27.TU.AmTr_v1.0_scaffold00030.102, evm_27.TU.AmTr_v1.0_scaffold00030.219, evm_27.TU.AmTr_v1.0_scaffold00031.78, evm_27.TU.AmTr_v1.0_scaffold00032.110, evm_27.TU.AmTr_v1.0_scaffold00032.129, evm_27.TU.AmTr_v1.0_scaffold00032.279, evm_27.TU.AmTr_v1.0_scaffold00033.107, evm_27.TU.AmTr_v1.0_scaffold00033.108, evm_27.TU.AmTr_v1.0_scaffold00033.161, evm_27.TU.AmTr_v1.0_scaffold00033.175, evm_27.TU.AmTr_v1.0_scaffold00033.32, evm_27.TU.AmTr_v1.0_scaffold00034.28, evm_27.TU.AmTr_v1.0_scaffold00036.126, evm_27.TU.AmTr_v1.0_scaffold00036.130, evm_27.TU.AmTr_v1.0_scaffold00036.159, evm_27.TU.AmTr_v1.0_scaffold00036.183, evm_27.TU.AmTr_v1.0_scaffold00037.103, evm_27.TU.AmTr_v1.0_scaffold00037.137, evm_27.TU.AmTr_v1.0_scaffold00037.72,
evm_27.TU.AmTr_v1.0_scaffold00038.18, evm_27.TU.AmTr_v1.0_scaffold00038.96, evm_27.TU.AmTr_v1.0_scaffold00039.158, evm_27.TU.AmTr_v1.0_scaffold00039.197, evm_27.TU.AmTr_v1.0_scaffold00039.210, evm_27.TU.AmTr_v1.0_scaffold00039.45, evm_27.TU.AmTr_v1.0_scaffold00040.224, evm_27.TU.AmTr_v1.0_scaffold00040.233, evm_27.TU.AmTr_v1.0_scaffold00040.7, evm_27.TU.AmTr_v1.0_scaffold00040.90, evm_27.TU.AmTr_v1.0_scaffold00041.137, evm_27.TU.AmTr_v1.0_scaffold00041.141, evm_27.TU.AmTr_v1.0_scaffold00041.159, evm_27.TU.AmTr_v1.0_scaffold00041.169, evm_27.TU.AmTr_v1.0_scaffold00041.56, evm_27.TU.AmTr_v1.0_scaffold00044.154, evm_27.TU.AmTr_v1.0_scaffold00044.167, evm_27.TU.AmTr_v1.0_scaffold00044.171, evm_27.TU.AmTr_v1.0_scaffold00044.197, evm_27.TU.AmTr_v1.0_scaffold00044.41, evm_27.TU.AmTr_v1.0_scaffold00044.85, evm_27.TU.AmTr_v1.0_scaffold00044.97, evm_27.TU.AmTr_v1.0_scaffold00045.139, evm_27.TU.AmTr_v1.0_scaffold00045.5, evm_27.TU.AmTr_v1.0_scaffold00045.84,
evm_27.TU.AmTr_v1.0_scaffold00046.104, evm_27.TU.AmTr_v1.0_scaffold00046.156, evm_27.TU.AmTr_v1.0_scaffold00046.86, evm_27.TU.AmTr_v1.0_scaffold00047.171, evm_27.TU.AmTr_v1.0_scaffold00047.39, evm_27.TU.AmTr_v1.0_scaffold00047.46, evm_27.TU.AmTr_v1.0_scaffold00047.93, evm_27.TU.AmTr_v1.0_scaffold00048.113, evm_27.TU.AmTr_v1.0_scaffold00048.137, evm_27.TU.AmTr_v1.0_scaffold00049.132, evm_27.TU.AmTr_v1.0_scaffold00050.3, evm_27.TU.AmTr_v1.0_scaffold00050.58, evm_27.TU.AmTr_v1.0_scaffold00051.30, evm_27.TU.AmTr_v1.0_scaffold00051.38, evm_27.TU.AmTr_v1.0_scaffold00052.61, evm_27.TU.AmTr_v1.0_scaffold00052.72, evm_27.TU.AmTr_v1.0_scaffold00053.144, evm_27.TU.AmTr_v1.0_scaffold00053.31, evm_27.TU.AmTr_v1.0_scaffold00053.32, evm_27.TU.AmTr_v1.0_scaffold00053.43, evm_27.TU.AmTr_v1.0_scaffold00055.25, evm_27.TU.AmTr_v1.0_scaffold00055.30, evm_27.TU.AmTr_v1.0_scaffold00055.64, evm_27.TU.AmTr_v1.0_scaffold00056.205, evm_27.TU.AmTr_v1.0_scaffold00056.233,
evm_27.TU.AmTr_v1.0_scaffold00056.50, evm_27.TU.AmTr_v1.0_scaffold00056.98, evm_27.TU.AmTr_v1.0_scaffold00057.110, evm_27.TU.AmTr_v1.0_scaffold00057.195, evm_27.TU.AmTr_v1.0_scaffold00057.217, evm_27.TU.AmTr_v1.0_scaffold00057.26, evm_27.TU.AmTr_v1.0_scaffold00057.82, evm_27.TU.AmTr_v1.0_scaffold00058.118, evm_27.TU.AmTr_v1.0_scaffold00058.200, evm_27.TU.AmTr_v1.0_scaffold00058.215, evm_27.TU.AmTr_v1.0_scaffold00058.73, evm_27.TU.AmTr_v1.0_scaffold00058.93, evm_27.TU.AmTr_v1.0_scaffold00059.112, evm_27.TU.AmTr_v1.0_scaffold00059.130, evm_27.TU.AmTr_v1.0_scaffold00059.148, evm_27.TU.AmTr_v1.0_scaffold00059.2, evm_27.TU.AmTr_v1.0_scaffold00059.227, evm_27.TU.AmTr_v1.0_scaffold00059.238, evm_27.TU.AmTr_v1.0_scaffold00060.14, evm_27.TU.AmTr_v1.0_scaffold00060.16, evm_27.TU.AmTr_v1.0_scaffold00060.66, evm_27.TU.AmTr_v1.0_scaffold00062.112, evm_27.TU.AmTr_v1.0_scaffold00062.237, evm_27.TU.AmTr_v1.0_scaffold00062.238, evm_27.TU.AmTr_v1.0_scaffold00062.61,
evm_27.TU.AmTr_v1.0_scaffold00062.95, evm_27.TU.AmTr_v1.0_scaffold00063.97, evm_27.TU.AmTr_v1.0_scaffold00064.81, evm_27.TU.AmTr_v1.0_scaffold00065.101, evm_27.TU.AmTr_v1.0_scaffold00065.144, evm_27.TU.AmTr_v1.0_scaffold00065.149, evm_27.TU.AmTr_v1.0_scaffold00065.76, evm_27.TU.AmTr_v1.0_scaffold00066.10, evm_27.TU.AmTr_v1.0_scaffold00066.131, evm_27.TU.AmTr_v1.0_scaffold00066.28, evm_27.TU.AmTr_v1.0_scaffold00067.172, evm_27.TU.AmTr_v1.0_scaffold00067.202, evm_27.TU.AmTr_v1.0_scaffold00067.206, evm_27.TU.AmTr_v1.0_scaffold00067.57, evm_27.TU.AmTr_v1.0_scaffold00068.142, evm_27.TU.AmTr_v1.0_scaffold00068.185, evm_27.TU.AmTr_v1.0_scaffold00068.70, evm_27.TU.AmTr_v1.0_scaffold00069.100, evm_27.TU.AmTr_v1.0_scaffold00069.128, evm_27.TU.AmTr_v1.0_scaffold00069.141, evm_27.TU.AmTr_v1.0_scaffold00069.78, evm_27.TU.AmTr_v1.0_scaffold00070.36, evm_27.TU.AmTr_v1.0_scaffold00070.99, evm_27.TU.AmTr_v1.0_scaffold00071.108, evm_27.TU.AmTr_v1.0_scaffold00071.12,
evm_27.TU.AmTr_v1.0_scaffold00071.120, evm_27.TU.AmTr_v1.0_scaffold00071.131, evm_27.TU.AmTr_v1.0_scaffold00071.55, evm_27.TU.AmTr_v1.0_scaffold00071.73, evm_27.TU.AmTr_v1.0_scaffold00072.101, evm_27.TU.AmTr_v1.0_scaffold00072.107, evm_27.TU.AmTr_v1.0_scaffold00072.71, evm_27.TU.AmTr_v1.0_scaffold00072.99, evm_27.TU.AmTr_v1.0_scaffold00073.23, evm_27.TU.AmTr_v1.0_scaffold00073.26, evm_27.TU.AmTr_v1.0_scaffold00073.35, evm_27.TU.AmTr_v1.0_scaffold00073.9, evm_27.TU.AmTr_v1.0_scaffold00075.36, evm_27.TU.AmTr_v1.0_scaffold00077.4, evm_27.TU.AmTr_v1.0_scaffold00077.59, evm_27.TU.AmTr_v1.0_scaffold00078.14, evm_27.TU.AmTr_v1.0_scaffold00078.146, evm_27.TU.AmTr_v1.0_scaffold00078.24, evm_27.TU.AmTr_v1.0_scaffold00078.5, evm_27.TU.AmTr_v1.0_scaffold00078.9, evm_27.TU.AmTr_v1.0_scaffold00079.59, evm_27.TU.AmTr_v1.0_scaffold00079.99, evm_27.TU.AmTr_v1.0_scaffold00080.34, evm_27.TU.AmTr_v1.0_scaffold00080.76, evm_27.TU.AmTr_v1.0_scaffold00082.16,
evm_27.TU.AmTr_v1.0_scaffold00082.25, evm_27.TU.AmTr_v1.0_scaffold00082.36, evm_27.TU.AmTr_v1.0_scaffold00084.46, evm_27.TU.AmTr_v1.0_scaffold00085.15, evm_27.TU.AmTr_v1.0_scaffold00085.55, evm_27.TU.AmTr_v1.0_scaffold00086.106, evm_27.TU.AmTr_v1.0_scaffold00086.70, evm_27.TU.AmTr_v1.0_scaffold00087.42, evm_27.TU.AmTr_v1.0_scaffold00088.144, evm_27.TU.AmTr_v1.0_scaffold00088.55, evm_27.TU.AmTr_v1.0_scaffold00088.90, evm_27.TU.AmTr_v1.0_scaffold00089.68, evm_27.TU.AmTr_v1.0_scaffold00090.26, evm_27.TU.AmTr_v1.0_scaffold00090.56, evm_27.TU.AmTr_v1.0_scaffold00091.25, evm_27.TU.AmTr_v1.0_scaffold00091.37, evm_27.TU.AmTr_v1.0_scaffold00093.31, evm_27.TU.AmTr_v1.0_scaffold00093.50, evm_27.TU.AmTr_v1.0_scaffold00094.11, evm_27.TU.AmTr_v1.0_scaffold00094.5, evm_27.TU.AmTr_v1.0_scaffold00095.123, evm_27.TU.AmTr_v1.0_scaffold00095.51, evm_27.TU.AmTr_v1.0_scaffold00095.72, evm_27.TU.AmTr_v1.0_scaffold00096.114, evm_27.TU.AmTr_v1.0_scaffold00096.115,
evm_27.TU.AmTr_v1.0_scaffold00097.25, evm_27.TU.AmTr_v1.0_scaffold00097.4, evm_27.TU.AmTr_v1.0_scaffold00099.145, evm_27.TU.AmTr_v1.0_scaffold00099.2, evm_27.TU.AmTr_v1.0_scaffold00100.19, evm_27.TU.AmTr_v1.0_scaffold00100.41, evm_27.TU.AmTr_v1.0_scaffold00100.58, evm_27.TU.AmTr_v1.0_scaffold00101.58, evm_27.TU.AmTr_v1.0_scaffold00101.79, evm_27.TU.AmTr_v1.0_scaffold00103.111, evm_27.TU.AmTr_v1.0_scaffold00103.14, evm_27.TU.AmTr_v1.0_scaffold00103.58, evm_27.TU.AmTr_v1.0_scaffold00103.83, evm_27.TU.AmTr_v1.0_scaffold00104.59, evm_27.TU.AmTr_v1.0_scaffold00105.2, evm_27.TU.AmTr_v1.0_scaffold00105.46, evm_27.TU.AmTr_v1.0_scaffold00106.36, evm_27.TU.AmTr_v1.0_scaffold00106.49, evm_27.TU.AmTr_v1.0_scaffold00107.36, evm_27.TU.AmTr_v1.0_scaffold00107.37, evm_27.TU.AmTr_v1.0_scaffold00107.43, evm_27.TU.AmTr_v1.0_scaffold00107.7, evm_27.TU.AmTr_v1.0_scaffold00107.9, evm_27.TU.AmTr_v1.0_scaffold00108.21, evm_27.TU.AmTr_v1.0_scaffold00108.33,
evm_27.TU.AmTr_v1.0_scaffold00109.35, evm_27.TU.AmTr_v1.0_scaffold00110.51, evm_27.TU.AmTr_v1.0_scaffold00110.72, evm_27.TU.AmTr_v1.0_scaffold00111.36, evm_27.TU.AmTr_v1.0_scaffold00111.66, evm_27.TU.AmTr_v1.0_scaffold00111.77, evm_27.TU.AmTr_v1.0_scaffold00111.86, evm_27.TU.AmTr_v1.0_scaffold00112.2, evm_27.TU.AmTr_v1.0_scaffold00112.3, evm_27.TU.AmTr_v1.0_scaffold00115.11, evm_27.TU.AmTr_v1.0_scaffold00116.24, evm_27.TU.AmTr_v1.0_scaffold00117.38, evm_27.TU.AmTr_v1.0_scaffold00118.6, evm_27.TU.AmTr_v1.0_scaffold00119.32, evm_27.TU.AmTr_v1.0_scaffold00119.55, evm_27.TU.AmTr_v1.0_scaffold00119.93, evm_27.TU.AmTr_v1.0_scaffold00120.6, evm_27.TU.AmTr_v1.0_scaffold00126.41, evm_27.TU.AmTr_v1.0_scaffold00129.20, evm_27.TU.AmTr_v1.0_scaffold00130.73, evm_27.TU.AmTr_v1.0_scaffold00131.39, evm_27.TU.AmTr_v1.0_scaffold00132.28, evm_27.TU.AmTr_v1.0_scaffold00135.21, evm_27.TU.AmTr_v1.0_scaffold00138.35, evm_27.TU.AmTr_v1.0_scaffold00140.8,
evm_27.TU.AmTr_v1.0_scaffold00142.5, evm_27.TU.AmTr_v1.0_scaffold00142.69, evm_27.TU.AmTr_v1.0_scaffold00144.40, evm_27.TU.AmTr_v1.0_scaffold00144.62, evm_27.TU.AmTr_v1.0_scaffold00145.13, evm_27.TU.AmTr_v1.0_scaffold00146.25, evm_27.TU.AmTr_v1.0_scaffold00147.46, evm_27.TU.AmTr_v1.0_scaffold00150.20, evm_27.TU.AmTr_v1.0_scaffold00152.33, evm_27.TU.AmTr_v1.0_scaffold00153.49, evm_27.TU.AmTr_v1.0_scaffold00153.53, evm_27.TU.AmTr_v1.0_scaffold00153.55, evm_27.TU.AmTr_v1.0_scaffold00155.29, evm_27.TU.AmTr_v1.0_scaffold00156.18, evm_27.TU.AmTr_v1.0_scaffold00157.42, evm_27.TU.AmTr_v1.0_scaffold00158.15, evm_27.TU.AmTr_v1.0_scaffold00160.20, evm_27.TU.AmTr_v1.0_scaffold00160.3, evm_27.TU.AmTr_v1.0_scaffold00161.25, evm_27.TU.AmTr_v1.0_scaffold00161.30, evm_27.TU.AmTr_v1.0_scaffold00163.31, evm_27.TU.AmTr_v1.0_scaffold00165.9, evm_27.TU.AmTr_v1.0_scaffold00166.2, evm_27.TU.AmTr_v1.0_scaffold00166.27, evm_27.TU.AmTr_v1.0_scaffold00167.29,
evm_27.TU.AmTr_v1.0_scaffold00168.18, evm_27.TU.AmTr_v1.0_scaffold00169.24, evm_27.TU.AmTr_v1.0_scaffold00170.23, evm_27.TU.AmTr_v1.0_scaffold00171.44, evm_27.TU.AmTr_v1.0_scaffold00174.20, evm_27.TU.AmTr_v1.0_scaffold00178.9, evm_27.TU.AmTr_v1.0_scaffold00185.19, evm_27.TU.AmTr_v1.0_scaffold00185.5, evm_27.TU.AmTr_v1.0_scaffold00186.6, evm_27.TU.AmTr_v1.0_scaffold00200.1, evm_27.TU.AmTr_v1.0_scaffold00201.6, evm_27.TU.AmTr_v1.0_scaffold00204.12, evm_27.TU.AmTr_v1.0_scaffold00208.1, evm_27.TU.AmTr_v1.0_scaffold00221.2, evm_27.TU.AmTr_v1.0_scaffold00232.3, evm_27.TU.AmTr_v1.0_scaffold00236.6, evm_27.TU.AmTr_v1.0_scaffold00245.3, evm_27.TU.AmTr_v1.0_scaffold00256.1, evm_27.TU.AmTr_v1.0_scaffold00268.3, evm_27.TU.AmTr_v1.0_scaffold00268.4, evm_27.TU.AmTr_v1.0_scaffold00297.1, evm_27.TU.AmTr_v1.0_scaffold00353.4, evm_27.TU.AmTr_v1.0_scaffold00384.2, evm_27.TU.AmTr_v1.0_scaffold00589.2, evm_27.TU.AmTr_v1.0_scaffold00913.1,
evm_27.TU.AmTr_v1.0_scaffold01067.1, evm_27.TU.AmTr_v1.0_scaffold01342.1, evm_27.TU.AmTr_v1.0_scaffold01811.1, evm_27.TU.AmTr_v1.0_scaffold02081.1, evm_27.TU.AmTr_v1.0_scaffold02556.1, evm_27.TU.AmTr_v1.0_scaffold02733.1, evm_27.TU.AmTr_v1.0_scaffold03469.2, evm_27.TU.AmTr_v1.0_scaffold04298.2
